UMP biosynthesis via salvage pathway in Alligator sinensis

Class: Pyrimidine metabolism. Proteins placed by automatic annotation (unreviewed entries).

Sub-pathway: UMP from uridine
Step 1 of 1: uridine/cytidine kinase (EC 2.7.1.48). Genes: UCK2 (A0A1U7R5T6), UCK1 (A0A1U7RV08), UCKL1 (A0A1U7RZC5), LOC102372364 (A0A1U7SAU0)
  uridine + ATP = UMP + ADP + H(+) [RHEA:16825]
  cytidine + ATP = CMP + ADP + H(+) [RHEA:24674]
Step 1 of 1: uridine/cytidine kinase (EC 2.7.1.48). Genes: UCKL1 (A0A1U7RPD9), UCK2 (A0A3Q0G362)
  cytidine + ATP = CMP + ADP + H(+) [RHEA:24674]
  uridine + ATP = UMP + ADP + H(+) [RHEA:16825]

Sub-pathway: uracil from uridine (phosphorylase route)
Step 1 of 1: uridine phosphorylase (EC 2.4.2.3); pyrimidine-nucleoside phosphorylase (EC 2.4.2.2). Genes: UPP1 (A0A1U7REI5), UPP2 (A0A1U8D9Q9)
  uridine + phosphate = alpha-D-ribose 1-phosphate + uracil [RHEA:24388]
Step 1 of 1: uridine phosphorylase (EC 2.4.2.3); pyrimidine-nucleoside phosphorylase (EC 2.4.2.2). Genes: UPP2 (A0A1U7RAU8)
  uridine + phosphate = alpha-D-ribose 1-phosphate + uracil [RHEA:24388]
  2'-deoxyuridine + phosphate = 2-deoxy-alpha-D-ribose 1-phosphate + uracil [RHEA:22824]
